Purine catabolism in Ruminococcus lactaris ATCC 29176
Subsystem of AGORA2 Ruminococcus lactaris ATCC 29176, a genome-scale metabolic model of Ruminococcus lactaris ATCC 29176, version 2.01. It holds 7 reactions and 3 genes.

reaction | equation | compartment | EC | gene rule | PMID
5AIZCDC: 5aizc decarboxylase | 5-amino-1-(5-phospho-D-ribosyl)imidazole-4-carboxylate + H+ → 5-amino-1-(5-phospho-D-ribosyl)imidazole + CO2 | cytosol | 4.1.1.21 | 471875.6.peg.875 | -
PUNP2: Purine-Nucleoside Phosphorylase (Deoxyadenosine) | 2-deoxyadenosine + phosphate ⇌ 2-Deoxy-D-ribose 1-phosphate + Adenine | cytosol | 2.4.2.1 | 471875.6.peg.1868 | -
PUNP4: Purine-Nucleoside Phosphorylase (Deoxyguanosine) | Deoxyguanosine + phosphate ⇌ 2-Deoxy-D-ribose 1-phosphate + Guanine | cytosol | 2.4.2.1, 2.4.2.4 | 471875.6.peg.1868 | -
PUNP6: Purine-Nucleoside Phosphorylase (Deoxyinosine) | Deoxyinosine + phosphate ⇌ 2-Deoxy-D-ribose 1-phosphate + Hypoxanthine | cytosol | 2.4.2.1, 2.4.2.4 | 471875.6.peg.1868 | -
PUNP5: Purine-Nucleoside Phosphorylase (Inosine) | Inosine + phosphate ⇌ Hypoxanthine + alpha-D-Ribose 1-phosphate | cytosol | 2.4.2.1, 2.4.2.15 | 471875.6.peg.1868 | -
PUNP3: Purine-Nucleoside Phosphorylase (Guanosine) | Guanosine + phosphate ⇌ Guanine + alpha-D-Ribose 1-phosphate | cytosol | 2.4.2.1, 2.4.2.15 | 471875.6.peg.1868 | -
XPPT: xanthine phosphoribosyltransferase | 5-Phospho-alpha-D-ribose 1-diphosphate + Xanthine → Diphosphate + Xanthosine 5-phosphate | cytosol | 2.4.2.22, 2.4.2.8 | 471875.6.1835.peg | -

Genes: 471875.6.peg.875, 471875.6.peg.1868, 471875.6.1835.peg